Organism: Corallococcus interemptor. Proteins placed by automatic annotation (unreviewed entries).

Other members. Genes: D7X96_05640 (A0A3A8R0N4)

Pathway: glycosylphosphatidylinositol-anchor biosynthesis (glycolipid biosynthesis) in Corallococcus interemptor.
